L-threonine degradation via oxydo-reductase pathway in Chitinophaga oryziterrae

Class: Amino-acid degradation. Proteins placed by automatic annotation (unreviewed entries).

Sub-pathway: glycine from L-threonine
Step 2 of 2: glycine C-acetyltransferase (EC 2.3.1.29). Genes: kbl (GO495_26675, A0A6N8JIV0)
  glycine + acetyl-CoA = (2S)-2-amino-3-oxobutanoate + CoA [RHEA:20736]
